Pathway: remifentanil pharmacodynamics pathway
Species: Ictidomys tridecemlineatus
Database: Rat Genome Database Pathway Ontology annotations
Description: The pathway of remifentanil-target interaction and of the biochemical or physiological responses to drug. The drug is a synthetic opioid analgesic used in general anesthesia. Genetic variations can cause differences in the response of the organism to the drug.
Identifier: PW:0002363
Parent terms: is a remifentanil drug pathway
Evidence codes: ISO sequence orthology

Genes annotated directly: ISO from SMPDB (30):
Adra1a, LOC101966280, Drd1, Atp1b2, Kcnd2, Chrnb2, Cacnb1, Pomc, Grin3a, Grin2a, Cacna1a, Atp1a1, Slc6a4, Atp1a3, LOC101966570, Cacna2d2, Slc6a3, Kcnip2, Atp1b3, Atp1b4, Slc6a2, Pcsk2, Fxyd2, Scn1b, Grin1,
Htr1a, Oprm1, Scn10a, Chrna4, Atp1b1
